Organism: Chenopodium quinoa
Source: MapMan bin assignment (MapMan store resource 546)

Genes assigned to this bin (2):
- aur62006141-ra
- aur62019348-ra

MapMan bin: Cell division > DNA replication > preinitiation > DNA topoisomerase (TOP1)
Identifier: 13.1.1.5
Parent bin: Cell division > DNA replication > preinitiation
